EMBL GEMs Hippea alviniae EP5 r: Nucleotides and nucleic acids
Organism: Hippea alviniae EP5 r
5 reactions and 5 genes.
The model file names no subsystems; reactions are grouped by the subsystem or pathway that their identifiers have in BiGG, VMH, KEGG or MetaCyc, so a group may be only a fragment of its pathway.

1. 3  nucleotidase  3  AMP, EC 3.1.3.6
   H2O + 3'-AMP → Adenosine + Phosphate  (cytosol)
   Genes: WP_022670231.1

2. 3  nucleotidase  3  cMP, EC 3.1.3.6
   H2O + 3'-cmp → Cytidine + Phosphate  (cytosol)
   Genes: WP_022670231.1

3. Deoxycytidine kinase, EC 2.7.1.145, 2.7.1.213, 2.7.1.74
   ATP + Deoxycytidine → ADP + DCMP + H+  (cytosol)

4. Phosphoribosylformylglycinamidine synthase, EC 6.3.5.3
   ATP + N2-Formyl-N1-(5-phospho-D-ribosyl)glycinamide + L-Glutamine + H2O → ADP + 2-(Formamido)-N1-(5-phospho-D-ribosyl)acetamidine + L-Glutamate + 2 H+ + Phosphate  (cytosol)
   Genes: WP_022670195.1 and WP_026939518.1 and WP_033378647.1

5. Phosphoribosylaminoimidazole synthetase, EC 6.3.3.1
   ATP + 2-(Formamido)-N1-(5-phospho-D-ribosyl)acetamidine → ADP + 5-amino-1-(5-phospho-D-ribosyl)imidazole + H+ + Phosphate  (cytosol)
   Genes: WP_026939538.1